MapMan bin: Phytohormone action > jasmonic acid > conjugation and degradation
Species: Secale cereale
Database: MapMan bin assignment (PLAZA 5.0)
Identifier: 11.7.3
Parent bin: Phytohormone action > jasmonic acid
Child terms with annotated genes: Phytohormone action > jasmonic acid > conjugation and degradation > jasmonoyl-amino acid synthetase (JAR1) (3); Phytohormone action > jasmonic acid > conjugation and degradation > jasmonoyl-amino acid carboxylase (8); Phytohormone action > jasmonic acid > conjugation and degradation > jasmonoyl-amino acid hydroxylase (1)

Phytohormone action > jasmonic acid > conjugation and degradation > jasmonoyl-amino acid synthetase (JAR1) (3):
- GWHGASIY005446
- GWHGASIY014378
- GWHGASIY014405

Phytohormone action > jasmonic acid > conjugation and degradation > jasmonoyl-amino acid carboxylase (8):
- GWHGASIY003627
- GWHGASIY011608
- GWHGASIY011610
- GWHGASIY011611
- GWHGASIY016731
- GWHGASIY019462
- GWHGASIY025325
- GWHGASIY042338

Phytohormone action > jasmonic acid > conjugation and degradation > jasmonoyl-amino acid hydroxylase (1):
- GWHGASIY004680
